One subsystem of EMBL GEMs Endozoicomonas numazuensis DSM 25634, a genome-scale metabolic model of Endozoicomonas numazuensis DSM 25634: 19 reactions and 24 genes.
The model file names no subsystems; reactions are grouped by the subsystem or pathway that their identifiers have in BiGG, VMH, KEGG or MetaCyc, so a group may be only a fragment of its pathway.

1. 3-deoxy-D-arabino-heptulosonate 7-phosphate synthetase, EC 2.5.1.54
   D-Erythrose 4-phosphate + H2O + Phosphoenolpyruvate -> 2-Dehydro-3-deoxy-D-arabino-heptonate 7-phosphate + Phosphate  (cytosol)
   Genes: WP_034833853.1 or WP_034840643.1

2. 3-dehydroquinate synthase, EC 4.2.3.4
   2-Dehydro-3-deoxy-D-arabino-heptonate 7-phosphate -> 3-Dehydroquinate + Phosphate  (cytosol)
   Genes: WP_034832435.1

3. 3-dehydroquinate dehydratase, irreversible, EC 4.2.1.10
   3-Dehydroquinate -> 3-Dehydroshikimate + H2O  (cytosol)
   Genes: WP_034832408.1

4. Shikimate dehydrogenase, EC 1.1.1.282
   3-Dehydroshikimate + H+ + Nicotinamide adenine dinucleotide phosphate - reduced <-> Nicotinamide adenine dinucleotide phosphate + Shikimate  (cytosol)
   Genes: WP_034840317.1

5. Shikimate kinase, EC 2.7.1.71
   ATP + Shikimate -> ADP + H+ + Shikimate 5-phosphate  (cytosol)
   Genes: WP_034832436.1 or WP_034837733.1

6. 3-phosphoshikimate 1-carboxyvinyltransferase, EC 2.5.1.19
   Phosphoenolpyruvate + Shikimate 5-phosphate <-> 5-O-(1-Carboxyvinyl)-3-phosphoshikimate + Phosphate  (cytosol)
   Genes: WP_034838827.1 or WP_081869735.1

7. Chorismate synthase, EC 4.2.3.5
   5-O-(1-Carboxyvinyl)-3-phosphoshikimate -> Chorismate + Phosphate  (cytosol)
   Genes: WP_034842292.1

8. Anthranilate synthase, EC 4.1.3.27
   Chorismate + L-Glutamine -> Anthranilate + L-Glutamate + H+ + Pyruvate  (cytosol)
   Genes: WP_034837760.1 and WP_051786277.1

9. Anthranilate phosphoribosyltransferase, EC 2.4.2.18
   Anthranilate + 5-Phospho-alpha-D-ribose 1-diphosphate -> Diphosphate + N-(5-Phospho-D-ribosyl)anthranilate  (cytosol)
   Genes: WP_034837762.1

10. Phosphoribosylanthranilate isomerase (irreversible), EC 5.3.1.24
   N-(5-Phospho-D-ribosyl)anthranilate -> 1-(2-Carboxyphenylamino)-1-deoxy-D-ribulose 5-phosphate  (cytosol)
   Genes: WP_034842246.1

11. Indole-3-glycerol-phosphate synthase, EC 4.1.1.48
   1-(2-Carboxyphenylamino)-1-deoxy-D-ribulose 5-phosphate + H+ -> C'-(3-Indolyl)-glycerol 3-phosphate + CO2 + H2O  (cytosol)
   Genes: WP_034837763.1

12. Tryptophan synthase (indoleglycerol phosphate), EC 4.2.1.20
   C'-(3-Indolyl)-glycerol 3-phosphate + L-Serine -> Glyceraldehyde 3-phosphate + H2O + L-Tryptophan  (cytosol)
   Genes: WP_034842244.1 and WP_081870022.1

13. Tryptophan synthase (indoleglycerol phosphate), EC 4.2.1.20
   C'-(3-Indolyl)-glycerol 3-phosphate -> Glyceraldehyde 3-phosphate + Indole  (cytosol)
   Genes: WP_034842244.1

14. Tryptophan synthase (indole), EC 4.2.1.20
   Indole + L-Serine -> H2O + L-Tryptophan  (cytosol)
   Genes: WP_081870022.1

15. Phenylalanine transaminase, EC 2.6.1.9
   2-Oxoglutarate + L-Phenylalanine <-> L-Glutamate + Phenylpyruvate  (cytosol)
   Genes: WP_034834036.1 or WP_034834630.1 or WP_034835450.1 or WP_034840932.1 or WP_034841891.1 or WP_034842230.1

16. Tyrosine transaminase, EC 2.6.1.1, 2.6.1.5, 2.6.1.57
   2-Oxoglutarate + L-Tyrosine <-> 3-(4-Hydroxyphenyl)pyruvate + L-Glutamate  (cytosol)
   Genes: WP_034834036.1 or WP_034834630.1 or WP_034840932.1 or WP_034842230.1

17. Chorismate mutase, EC 5.4.99.5
   Chorismate -> Prephenate  (cytosol)
   Genes: WP_034834631.1

18. Prephenate dehydrogenase, EC 1.3.1.12
   Nicotinamide adenine dinucleotide + Prephenate -> 3-(4-Hydroxyphenyl)pyruvate + CO2 + Nicotinamide adenine dinucleotide - reduced  (cytosol)
   Genes: WP_081869735.1

19. Prephenate dehydratase, EC 4.2.1.91
   H+ + Prephenate -> CO2 + H2O + Phenylpyruvate  (cytosol)
   Genes: WP_034834631.1

Subsystem: Tyrosine, Tryptophan, and Phenylalanine Metabolism